Organism: Boechera stricta
Source: PlantRegMap
Method: promoter motif matches that lie in conserved elements or pass the FunTFBS conservation filter

Targets with a functional binding site (FunTFBS) (15):
Bostr.0556s0760, Bostr.13129s0239, Bostr.14547s0015, Bostr.1460s0015, Bostr.19424s0557, Bostr.25993s0246, Bostr.25993s0578, Bostr.27991s0043, Bostr.3148s0113, Bostr.3640s0023, Bostr.5325s0045, Bostr.6251s0023, Bostr.7200s0184, Bostr.7867s0038, Bostr.7867s1004

Targets with a motif in a conserved element (84):
Bostr.13158s0315 Bostr.2902s0076 Bostr.23794s0349 Bostr.22252s0113 Bostr.25219s0121 Bostr.7128s0214 Bostr.0568s0221 Bostr.10273s0210 Bostr.19046s0027 Bostr.26959s0202 Bostr.18351s0346 Bostr.15697s0331 Bostr.7128s0587 Bostr.7867s0001 Bostr.7867s1385 Bostr.2902s0394 Bostr.23794s0837 Bostr.25219s0093 Bostr.23794s0703 Bostr.5022s0154 Bostr.29223s0037 Bostr.3288s0174 Bostr.26527s0227 Bostr.0568s0023 Bostr.22157s0128
Bostr.18351s0126 Bostr.2128s0007 Bostr.22252s0285 Bostr.1684s0001 Bostr.25463s0384 Bostr.7867s0218 Bostr.25219s0120 Bostr.19424s0616 Bostr.3279s0015 Bostr.19424s0159 Bostr.23794s0052 Bostr.3148s0177 Bostr.19424s0806 Bostr.10273s0194 Bostr.9600s0033 Bostr.7867s0377 Bostr.7867s1188 Bostr.2199s0030 Bostr.3288s0142 Bostr.19046s0026 Bostr.9345s0043 Bostr.0568s0024 Bostr.7128s0189 Bostr.19424s0678 Bostr.20129s0290
Bostr.15697s0313 Bostr.7128s0597 Bostr.6758s0056 Bostr.22252s0114 Bostr.7128s0598 Bostr.19424s0148 Bostr.26326s0023 Bostr.22685s0001 Bostr.27991s0130 Bostr.30057s0095 Bostr.23794s0629 Bostr.10273s0161 Bostr.6251s0015 Bostr.26527s0379 Bostr.10040s0218 Bostr.3127s0001 Bostr.12659s0408 Bostr.20129s0109 Bostr.26527s0252 Bostr.0568s0067 Bostr.19427s0058 Bostr.9345s0014 Bostr.25463s0320 Bostr.22252s0134 Bostr.12659s0409
Bostr.13671s0041 Bostr.20055s0044 Bostr.6864s0005 Bostr.2570s0153 Bostr.22252s0286 Bostr.25993s0497 Bostr.18351s0051 Bostr.7867s1448 Bostr.5022s0128

Regulon: Bostr.7867s0646 targets
